Pathway: Monobactam biosynthesis - Corynebacterium hesseae
KEGG pathway ches00261
Organism: Corynebacterium hesseae (Prokaryotes > Bacteria > Actinomycetota > Corynebacterium)
Derived from the reference map by orthology, which does not show that the pathway is active here.
Only part of this genome's gene assignments is listed here.
Class: Metabolism > Biosynthesis of other secondary metabolites

Reactions:
* Sulfate => Adenylyl sulfate. ATP + Sulfate <=> Diphosphate + Adenylyl sulfate (R00529, EC 2.7.7.4). Catalysed by sulfate adenylyltransferase subunit 2: cysD (R3O64_11670).
* (2S,4S)-4-Hydroxy-2,3,4,5-tetrahydrodipicolinate => 2,3,4,5-Tetrahydrodipicolinate. 2,3,4,5-Tetrahydrodipicolinate + NAD+ + H2O <=> (2S,4S)-4-Hydroxy-2,3,4,5-tetrahydrodipicolinate + NADH + H+ (R04198, EC 1.17.1.8). Catalysed by 4-hydroxy-tetrahydrodipicolinate reductase: dapB (R3O64_07870).
* (2S,4S)-4-Hydroxy-2,3,4,5-tetrahydrodipicolinate => 2,3,4,5-Tetrahydrodipicolinate. 2,3,4,5-Tetrahydrodipicolinate + NADP+ + H2O <=> (2S,4S)-4-Hydroxy-2,3,4,5-tetrahydrodipicolinate + NADPH + H+ (R04199, EC 1.17.1.8). Catalysed by 4-hydroxy-tetrahydrodipicolinate reductase: dapB.
